L-phenylalanine biosynthesis in Planosporangium mesophilum

Class: Amino-acid biosynthesis. Proteins placed by automatic annotation (unreviewed entries).

Sub-pathway: phenylpyruvate from prephenate
Step 1 of 1: prephenate dehydratase (EC 4.2.1.51). Genes: pheA (Pme01_45030, A0A8J3X2G9)
  prephenate + H(+) = 3-phenylpyruvate + CO2 + H2O [RHEA:21648]
